# Bacterial invasion of epithelial cells - Pseudoliparis swirei (Mariana hadal snailfish)
KEGG pathway pswi05100
Organism: Pseudoliparis swirei (Mariana hadal snailfish) (Eukaryotes > Animals > Fishes > other Teleostei)
Derived from the reference map by orthology, which does not show that the pathway is active here.
Class: Human Diseases > Infectious disease: bacterial

## Interactions and regulation (reference wiring, genes placed by orthology)
- cdh31/130194998 [CDH1] activates ctnnb1/130194358 [CTNNB1].
- ctnnb1/130194358 [CTNNB1] is linked to ctnna2/ctnna1 and arhgap10 (relation type not given).
- arhgap10 activates actb2/actb1/130197323 [ACTB_G1].
- cbl/130188233 [CBL] ubiquitinates met.
- met phosphorylates gab1/130212020 [GAB1].
- gab1/130212020 [GAB1] activates pik3r3b group (pik3r3b, pik3r2, pik3r1, pik3cd, pik3cb, 130194122 [PIK3R1_2_3], 130196195 [PIK3R1_2_3], 130197660 [PIK3R1_2_3], 130193754 [PIK3CA_B_D], 130198080 [PIK3CA_B_D], 130212043 [PIK3CA_B_D]) and crkl/crk/130191725 [CRK].
- pik3r3b group activates cdc42l/130199341 [CDC42]/130208099 [CDC42].
- cdc42l/130199341 [CDC42]/130208099 [CDC42] activates wasla/waslb.
- wasla/waslb activates actr2a group (actr2a, arpc4, arpc3, arpc1a, arpc1b, arpc2, zgc:101810, 130201520 [ACTR3], 130204554 [ACTR3], 130194409 [ARPC5], 130208391 [ARPC4], zgc:86896).
- actr2a group activates actb2/actb1/130197323 [ACTB_G1].
- crkl/crk/130191725 [CRK] activates dock1.
- dock1 activates rac1b/130203598 [RAC1].
- rac1b/130203598 [RAC1] activates wasf1/wasf2.
- wasf1/wasf2 activates actr2a group.
- src/130208564 [SRC] activates hcls1/130193018 [CTTN] and ptk2aa/130188028 [PTK2].
- hcls1/130193018 [CTTN] activates dnm3a group (dnm3a, dnm3b, dnm1a, dnm2a, dnm2b, 130196761 [DNM1_3]).
- ptk2aa/130188028 [PTK2] activates bcar1.
- bcar1 phosphorylates 130196656 [PXN]/130208326 [PXN].
- 130196656 [PXN]/130208326 [PXN] activates actb2/actb1/130197323 [ACTB_G1].
- fn1b/130202043 [FN1] activates itga5 group (itga5, itgb1a, 130207934 [ITGA5], 130198201 [ITGB1]).
- itga5 group activates ilk/130210495 [ILK].
- ilk/130210495 [ILK] phosphorylates 130196656 [PXN]/130208326 [PXN].
- 130210290 [ARHGEF26] activates rhogb/rhogd.
- rhogb/rhogd activates elmo1/elmo2/elmo3.
- elmo1/elmo2/elmo3 activates dock1.
- rhoab group (rhoab, rhoca, 130199147 [RHOA], 130199381 [RHOA], 130199386 [RHOA], 130208155 [RHOA]) activates actb2/actb1/130197323 [ACTB_G1].
- 130203653 [VCL]/130207611 [VCL] activates actb2/actb1/130197323 [ACTB_G1].

## Genes
- 130193754: phosphatidylinositol 4,5-bisphosphate 3-kinase catalytic subunit alpha isoform-like [K00922; EC 2.7.1.153]
- 130198080: phosphatidylinositol 4,5-bisphosphate 3-kinase catalytic subunit alpha isoform [K00922; EC 2.7.1.153]
- pik3cd (130199948): phosphatidylinositol 4,5-bisphosphate 3-kinase catalytic subunit delta isoform isoform X1 [K00922; EC 2.7.1.153]
- pik3cb (130210442): phosphatidylinositol 4,5-bisphosphate 3-kinase catalytic subunit beta isoform isoform X1 [K00922; EC 2.7.1.153]
- 130212043: phosphatidylinositol 4,5-bisphosphate 3-kinase catalytic subunit alpha isoform-like isoform X1 [K00922; EC 2.7.1.153]
- dnm3a (130194447): dynamin 3a isoform X1 [K01528; EC 3.6.5.5]
- 130196761: dynamin-1 isoform X1 [K01528; EC 3.6.5.5]
- dnm3b (130197759): dynamin-3 isoform X1 [K01528; EC 3.6.5.5]
- dnm1a (130205186): dynamin-1a isoform X1 [K01528; EC 3.6.5.5]
- 130194358: catenin beta 1 [K02105]
- ctnnb1 (130213386): catenin beta-1 [K02105]
- pik3r3b (130193807): phosphoinositide-3-kinase, regulatory subunit 3b (gamma) isoform X1 [K02649]
- 130194122: phosphatidylinositol 3-kinase regulatory subunit beta-like [K02649]
- 130196195: phosphatidylinositol 3-kinase regulatory subunit alpha-like [K02649]
- 130197660: phosphatidylinositol 3-kinase regulatory subunit gamma-like [K02649]
- pik3r2 (130197673): phosphatidylinositol 3-kinase regulatory subunit beta [K02649]
- pik3r1 (130205168): phosphatidylinositol 3-kinase regulatory subunit alpha isoform X1 [K02649]
- rac1b (130188305): ras-related C3 botulinum toxin substrate 1b [K04392]
- 130203598: ras-related C3 botulinum toxin substrate 1-like [K04392]
- 130199341: cell division control protein 42 homolog isoform X1 [K04393]
- 130208099: cell division control protein 42 homolog isoform X1 [K04393]
- cdc42l (130213488): cell division cycle 42, like [K04393]
- 130191725: C-crk adapter molecule crk [K04438]
- crkl (130205446): crk-like protein [K04438]
- crk (130210443): adapter molecule crk [K04438]
- 130199147: rho-related GTP-binding protein RhoA-C-like [K04513]
- rhoab (130199269): rho-related GTP-binding protein RhoA-B [K04513]
- 130199381: rho-related GTP-binding protein RhoA-C-like [K04513]
- 130199386: rho-related GTP-binding protein RhoA-D [K04513]
- rhoca (130207902): ras homolog family member Ca [K04513]
- 130208155: rho-related GTP-binding protein RhoA-B [K04513]
- clta (130190336): clathrin light chain A isoform X1 [K04644]
- cltb (130209183): clathrin light chain B isoform X1 [K04645]
- cltcl1 (130196384): clathrin heavy chain 1 isoform X1 [K04646]
- 130210458: clathrin heavy chain 1 isoform X1 [K04646]
- cltca (130211479): clathrin, heavy chain a (Hc) [K04646]
- 130188233: E3 ubiquitin-protein ligase CBL-like [K04707; EC 2.3.2.27]
- cbl (130210995): E3 ubiquitin-protein ligase CBL [K04707; EC 2.3.2.27]
- met (130194916): hepatocyte growth factor receptor [K05099; EC 2.7.10.1]
- 130194998: cadherin 1, type 1, E-cadherin [K05689]
- cdh31 (130206976): B-cadherin [K05689]
- ctnna2 (130190680): catenin alpha-2 isoform X1 [K05691]
- ctnna1 (130209242): LOW QUALITY PROTEIN: catenin alpha-1 [K05691]
- actb2 (130189340): actin, cytoplasmic 2 [K05692]
- actb1 (130190730): actin, cytoplasmic 1 isoform X1 [K05692]
- 130197323: actin, cytoplasmic 2-like [K05692]
- 130203653: vinculin [K05700]
- 130207611: vinculin-like isoform X1 [K05700]
- src (130199605): proto-oncogene tyrosine-protein kinase Src isoform X1 [K05704; EC 2.7.10.2]
- 130208564: proto-oncogene tyrosine-protein kinase Src-like isoform X1 [K05704; EC 2.7.10.2]
- fn1b (130192235): fibronectin 1b isoform X1 [K05717]
- 130202043: fibronectin-like isoform X1 [K05717]
- 130198201: integrin beta-1-like [K05719]
- itgb1a (130206209): integrin beta-1a isoform X1 [K05719]
- 130188028: focal adhesion kinase 1-like isoform X1 [K05725; EC 2.7.10.2]
- ptk2aa (130195436): protein tyrosine kinase 2aa isoform X1 [K05725; EC 2.7.10.2]
- bcar1 (130194904): breast cancer anti-estrogen resistance protein 1 isoform X1 [K05726]
- wasf2 (130196854): wiskott-Aldrich syndrome protein family member 2 [K05748]
- wasf1 (130202329): actin-binding protein WASF1 isoform X1 [K05753]
- 130194409: actin-related protein 2\/3 complex subunit 5-like [K05754]
- arpc4 (130208377): actin-related protein 2/3 complex subunit 4 [K05755]
- 130208391: actin-related protein 2\/3 complex subunit 4-like [K05755]
- arpc3 (130205032): actin-related protein 2/3 complex subunit 3 [K05756]
- zgc:86896 (130188054): actin-related protein 2/3 complex subunit 1A-A isoform X1 [K05757]
- arpc1a (130190571): actin-related protein 2/3 complex subunit 1A [K05757]
- arpc1b (130190579): actin-related protein 2/3 complex subunit 1B [K05757]
- arpc2 (130204648): actin-related protein 2/3 complex subunit 2 [K05758]
- 130196656: paxillin [K05760]
- 130208326: paxillin [K05760]
- 130193018: src substrate cortactin-like isoform X1 [K06106]
- hcls1 (130200633): src substrate protein p85-like isoform X1 [K06106]
- ilk (130188845): integrin-linked protein kinase [K06272; EC 2.7.11.1]
- 130210495: integrin-linked protein kinase [K06272; EC 2.7.11.1]
- shc1 (130212740): SHC-transforming protein 1 isoform X1 [K06279]
- itga5 (130198925): integrin alpha-5 [K06484]
- 130207934: integrin alpha-5-like [K06484]
- rhogb (130188263): ras homolog family member Gb [K07863]
- rhogd (130209471): ras homolog gene family, member Gd [K07863]
- gab1 (130189590): GRB2-associated-binding protein 1 isoform X1 [K09593]
- 130212020: GRB2-associated-binding protein 1 [K09593]
- elmo1 (130210774): engulfment and cell motility protein 1 [K12366]
- 130208631: LOW QUALITY PROTEIN: caveolin-2-like [K12958]
- 130208925: caveolin-2-like [K12958]
- cav3 (130208632): caveolin-3 [K12959]
- dock1 (130203154): dedicator of cytokinesis protein 1 [K13708]
- mad2l2 (130199282): mitotic spindle assembly checkpoint protein MAD2B [K13728]
- arhgap10 (130189915): rho GTPase-activating protein 10 isoform X1 [K13736]
- cd2ap (130203050): CD2-associated protein [K13738]
- 130210290: rho guanine nucleotide exchange factor 26-like [K13744]
- 130188077: neuronal-specific septin-3-like isoform X1 [K16938]
- septin12 (130188116): septin-9 isoform X1 [K16938]
- septin9b (130189963): septin 9b isoform X1 [K16938]
- septin3 (130190793): neuronal-specific septin-3 [K16938]
- 130209365: septin-8-A-like isoform X1 [K16939]
- septin6 (130209452): septin-6 isoform X1 [K16939]
- septin8a (130211901): septin-8-A [K16939]
- zgc:63587 (130196999): septin-2 [K16942]
- septin2 (130197775): septin-2 isoform X1 [K16942]
- actr2a (130189556): actin-related protein 2-A [K17260]
- zgc:101810 (130211686): actin-related protein 2 [K17260]
- shc3 (130205466): SHC-transforming protein 3 [K17448]
- 130201520: actin-related protein 3-like [K18584]
- 130204554: actin-related protein 3 [K18584]
- elmo2 (130207853): engulfment and cell motility protein 2 [K18985]
- elmo3 (130195579): engulfment and cell motility protein 3 [K19241]
- dnm2a (130188081): dynamin-3 isoform X1 [K23484; EC 3.6.5.5]
- dnm2b (130189475): dynamin-2 isoform X1 [K23484; EC 3.6.5.5]
- wasla (130195765): WASP like actin nucleation promoting factor a isoform X1 [K23612]
- waslb (130200306): WASP like actin nucleation promoting factor b isoform X1 [K23612]
